Triacylglycerol biosynthesis in Gaeumannomyces tritici R3-111a-1

Class: Glycerolipid metabolism. Proteins placed by automatic annotation (unreviewed entries).

Member: diacylglycerol O-acyltransferase (EC 2.3.1.20). Genes: 20341898 (J3NJK9)
  an acyl-CoA + a 1,2-diacyl-sn-glycerol = a triacyl-sn-glycerol + CoA [RHEA:10868]
